EMBL GEMs Thioalkalivibrio halophilus HL17: Pentose phosphate pathway
Organism: Thioalkalivibrio halophilus HL17
7 reactions and 5 genes.
The model file names no subsystems; reactions are grouped by the subsystem or pathway that their identifiers have in BiGG, VMH, KEGG or MetaCyc, so a group may be only a fragment of its pathway.

1. Glucose 6 phosphate isomerase, EC 5.3.1.9
   D-Glucose 6-phosphate <-> Beta D glucose 6 phosphate  (cytosol)
   Genes: WP_077244102.1

2. Ribose-5-phosphate isomerase, EC 5.3.1.6
   Alpha-D-Ribose 5-phosphate <-> D-Ribulose 5-phosphate  (cytosol)
   Genes: WP_018870055.1

3. Ribulose 5-phosphate 3-epimerase, EC 5.1.3.1
   D-Ribulose 5-phosphate <-> D-Xylulose 5-phosphate  (cytosol)
   Genes: WP_018947537.1

4. Transketolase, EC 2.2.1.1
   Alpha-D-Ribose 5-phosphate + D-Xylulose 5-phosphate <-> Glyceraldehyde 3-phosphate + Sedoheptulose 7-phosphate  (cytosol)
   Genes: WP_018947550.1

5. Transketolase, EC 2.2.1.1
   D-Erythrose 4-phosphate + D-Xylulose 5-phosphate <-> D-Fructose 6-phosphate + Glyceraldehyde 3-phosphate  (cytosol)
   Genes: WP_018947550.1

6. Phosphofructokinase (s7p), EC 2.7.1.11
   ATP + Sedoheptulose 7-phosphate -> ADP + H+ + Sedoheptulose 1,7-bisphosphate  (cytosol)
   Genes: WP_018947340.1

7. Sedoheptulose 1,7-bisphosphate D-glyceraldehyde-3-phosphate-lyase, EC 4.1.2.13
   Sedoheptulose 1,7-bisphosphate <-> Dihydroxyacetone phosphate + D-Erythrose 4-phosphate  (cytosol)

Genes: WP_077244102.1, WP_018947340.1, WP_018947537.1, WP_018870055.1, WP_018947550.1